D-Amino acid metabolism - Sediminicoccus rosea
KEGG pathway srf00470
Organism: Sediminicoccus rosea (Prokaryotes > Bacteria > Alphaproteobacteria > Sediminicoccus)
The steps and any description are KEGG's general ones. This genome's genes are matched to them by orthology.
Class: Metabolism > Metabolism of other amino acids

[Reactions]
D-Arginine => 5-Guanidino-2-oxopentanoate. D-Arginine + Acceptor + H2O <=> 5-Guanidino-2-oxopentanoate + Ammonia + Reduced acceptor (R11018, EC 1.4.99.6). Catalysed by D-arginine dehydrogenase: LHU95_02460.
D-Ornithine <=> 5-Amino-2-oxopentanoic acid. D-Ornithine + 2-Oxo acid <=> 5-Amino-2-oxopentanoic acid + D-Amino acid (R02459, EC 2.6.1.21). Catalysed by D-alanine transaminase: LHU95_14400.
D-Arginine <=> 5-Guanidino-2-oxopentanoate. D-Arginine + 2-Oxo acid <=> 5-Guanidino-2-oxopentanoate + D-Amino acid (R02924, EC 2.6.1.21). Catalysed by D-alanine transaminase: LHU95_14400.
L-Alanine <=> D-Alanine (R00401, EC 5.1.1.1). Catalysed by alanine racemase: alr (LHU95_02095).
D-Alanine <=> Pyruvate. D-Alanine + 2-Oxoglutarate <=> Pyruvate + D-Glutamate (R01148, EC 2.6.1.21). Catalysed by D-alanine transaminase: LHU95_14400.
D-Alanine => D-Alanyl-D-alanine. ATP + 2 D-Alanine <=> ADP + Orthophosphate + D-Alanyl-D-alanine (R01150, EC 6.3.2.4). Catalysed by D-alanine-D-alanine ligase: LHU95_05680.
D-Alanine <=> Pyruvate. D-Amino acid + Pyruvate <=> 2-Oxo acid + D-Alanine (R01344, EC 2.6.1.21). Catalysed by D-alanine transaminase: LHU95_14400.
L-Aspartate <=> D-Aspartate (R00491, EC 5.1.1.13). Catalysed by aspartate racemase: LHU95_11670.
D-Glutamine => D-Glutamate. D-Glutamine + H2O <=> D-Glutamate + Ammonia (R01579, EC 3.5.1.2). Catalysed by glutaminase: glsA (LHU95_06095); phosphoribosylformylglycinamidine synthase subunit PurQ / glutaminase: purQ (LHU95_05345).
D-Glutamate => UDP-N-acetylmuramoyl-L-alanyl-D-glutamate. ATP + UDP-N-acetylmuramoyl-L-alanine + D-Glutamate <=> ADP + Orthophosphate + UDP-N-acetylmuramoyl-L-alanyl-D-glutamate (R02783, EC 6.3.2.9). Catalysed by UDP-N-acetylmuramoylalanine--D-glutamate ligase: murD (LHU95_05705).
D-Phenylalanine => Phenylpyruvate. D-Phenylalanine + H2O + Quinone <=> Phenylpyruvate + Ammonia + Hydroquinone (R01374, EC 1.4.5.1). Catalysed by D-amino-acid dehydrogenase: LHU95_02305, LHU95_08295, LHU95_10080.
D-Phenylalanine <=> Phenylpyruvate. D-Phenylalanine + 2-Oxoglutarate <=> Phenylpyruvate + D-Glutamate (R01582, EC 2.6.1.21). Catalysed by D-alanine transaminase: LHU95_14400.
D-Threonine <=> Acetaldehyde + Glycine. D-Threonine <=> Glycine + Acetaldehyde (R08195, EC 4.1.2.42). Catalysed by D-threonine aldolase: LHU95_00415.
LL-2,6-Diaminoheptanedioate <=> meso-2,6-Diaminoheptanedioate (R02735, EC 5.1.1.7). Catalysed by diaminopimelate epimerase: dapF (LHU95_01035).
meso-2,6-Diaminoheptanedioate => L-Lysine. meso-2,6-Diaminoheptanedioate <=> L-Lysine + CO2 (R00451, EC 4.1.1.20). Catalysed by diaminopimelate decarboxylase: lysA (LHU95_23335).
D-Lysine => 6-Amino-2-oxohexanoate. D-Lysine + 2-Oxo acid <=> 6-Amino-2-oxohexanoate + D-Amino acid (R02851, EC 2.6.1.21). Catalysed by D-alanine transaminase: LHU95_14400.

[Compounds on the reference map, across all species]
Pyruvate; L-Glutamate; 2-Oxoglutarate; Oxaloacetate; Glycine; L-Alanine; L-Lysine; L-Aspartate; L-Arginine; L-Glutamine; L-Serine; L-Methionine; L-Ornithine; L-Phenylalanine; Acetaldehyde; L-Cysteine; D-Alanine; Putrescine; L-Histidine; L-Proline; Phenylpyruvate; L-Threonine; D-Glutamate; D-Aspartate; 5-Aminopentanoate; 2,5-Dioxopentanoate; D-Ornithine; N-Acetyl-L-glutamate; LL-2,6-Diaminoheptanedioate; meso-2,6-Diaminoheptanedioate; UDP-N-acetylmuramoyl-L-alanyl-D-glutamate; D-Lysine; D-Serine; D-Proline; D-Arginine; D-Cysteine; D-Glutamine; D-Threonine; D-Methionine; D-Alanyl-D-alanine; 5-Amino-2-oxopentanoic acid; Hydroxyproline; 4-Methylthio-2-oxobutanoic acid; Bacitracin; Cadaverine; D-Lombricine; 5-Oxo-D-proline; D-Phenylalanine; N-Phospho-D-lombricine; 6-Amino-2-oxohexanoate; 2-Amino-4-oxopentanoic acid; cis-4-Hydroxy-D-proline; 1-Pyrroline-2-carboxylate; 5-Guanidino-2-oxopentanoate; 5-D-Glutamyl-D-glutamyl-peptide; (2R,4S)-2,4-Diaminopentanoate; O-D-Alanyl-poly(ribitol phosphate); 1-Pyrroline-4-hydroxy-2-carboxylate; D-Alanyl-alanyl-poly(glycerolphosphate); (2R,5S)-2,5-Diaminohexanoate; N-Acetyl-D-phenylalanine; 2-Amino-5-oxohexanoate; Linatine; 2-Oxo-4-hydroxy-5-aminovalerate; Pyrrole-2-carboxylate; D-Histidine; Staphylopine; (2S)-2-Amino-4-{[(1R)-1-carboxy-2-(1H-imidazol-4-yl)ethyl]amino}butanoate; N-Acetyl-D-glutamate

[Related pathways]
Glycolysis / Gluconeogenesis; Citrate cycle (TCA cycle); Alanine, aspartate and glutamate metabolism; Glycine, serine and threonine metabolism; Cysteine and methionine metabolism; Lysine biosynthesis; Lysine degradation; Arginine and proline metabolism; Histidine metabolism; Phenylalanine metabolism; Peptidoglycan biosynthesis; Pyruvate metabolism
